# Fluspirilene Mechanism of Action Action Pathway (SMP0126514, PW128113)

Organism: Homo sapiens
Category: Metabolite Pathway / Drug Action

## Description
Fluspirilene is an antipsychotic agent used in the treatment of schizophrenia. Fluspirilene is a relatively long-acting injectable depot antipsychotic drug used for schizophrenia. Fluspirilene does not differ greatly from other depot antipsychotics (fluphenazine decanoate, fluphenazine enathate, perphenazine onanthat, pipotiazine undecylenate) with respect to treatment efficacy, response or tolerability.

## Reactions among these elements
1. L-Tyrosine => L-Dopa; catalyst: Tyrosine 3-monooxygenase (TH)
2. L-Dopa => Dopamine + Carbon dioxide; catalyst: Aromatic-L-amino-acid decarboxylase (DDC)

## Proteins
D(2) dopamine receptor (DRD2, P14416); Voltage-dependent P/Q-type calcium channel subunit alpha-1A (CACNA1A, O00555); Voltage-dependent L-type calcium channel subunit beta-1 (CACNB1, Q02641); Voltage-dependent calcium channel subunit alpha-2/delta-2 (CACNA2D2, Q9NY47); Sodium-dependent dopamine transporter (SLC6A3, Q01959); Synaptic vesicular amine transporter (SLC18A2, Q05940); Aromatic-L-amino-acid decarboxylase (DDC, P20711); Tyrosine 3-monooxygenase (TH, P07101)

## Compounds and other labels in the diagram
Calcium; Carbon dioxide; Dihydrobiopterin; Dopamine; Fluspirilene; L-Dopa; L-Tyrosine; Oxygen; Pyridoxal 5'-phosphate; Sodium; Tetrahydrobiopterin; Water

## References
PMID 29126136, PMID 2590185, PMID 1612608, PMID 1540578, PMID 2887169, PMID 2882428, PMID 2888085, PMID 11176968, PMID 10049321, PMID 8898206, PMID 1385409, PMID 1309651, PMID 7916667, PMID 9880589, PMID 10766861, PMID 10762351, PMID 1359373, PMID 1406597, PMID 8302271, PMID 8095030, PMID 8245983, PMID 7905859